Organism: Flavobacterium cupreum. Proteins placed by automatic annotation (unreviewed entries).

Sub-pathway: (R)-pantoate from 3-methyl-2-oxobutanoate
Step 1 of 2: 3-methyl-2-oxobutanoate hydroxymethyltransferase (EC 2.1.2.11). Genes: panB (D0817_12135, A0A434A6B2)
  (6R)-5,10-methylene-5,6,7,8-tetrahydrofolate + 3-methyl-2-oxobutanoate + H2O = 2-dehydropantoate + (6S)-5,6,7,8-tetrahydrofolate [RHEA:11824]
Step 2 of 2: 2-dehydropantoate 2-reductase (EC 1.1.1.169). Genes: D0817_13135 (A0A434A6Y7)
  (R)-pantoate + NADP(+) = 2-dehydropantoate + NADPH + H(+) [RHEA:16233]

Sub-pathway: beta-alanine from L-aspartate
Step 1 of 1: aspartate 1-decarboxylase (EC 4.1.1.11). Genes: panD (D0817_13905, A0A434A5U8)
  L-aspartate + H(+) = beta-alanine + CO2 [RHEA:19497]

Sub-pathway: (R)-pantothenate from (R)-pantoate and beta-alanine
Step 1 of 1: pantoate--beta-alanine ligase (AMP-forming) (EC 6.3.2.1). Genes: panC (D0817_13910, A0A434A5N5)
  (R)-pantoate + beta-alanine + ATP = (R)-pantothenate + AMP + diphosphate + H(+) [RHEA:10912]

Pathway: (R)-pantothenate biosynthesis (cofactor biosynthesis) in Flavobacterium cupreum.
